Organism: Canis lupus familiaris

Ligands in cell-cell communication lists:
- GPC3: listed by ConnectomeDB2025; inferred from the human pair; PMID 23665349

Receptor: CD81